One subsystem of EMBL GEMs Bacillus kribbensis DSM 17871, a genome-scale metabolic model of Bacillus kribbensis DSM 17871: 6 reactions and 7 genes.
The model file names no subsystems; reactions are grouped by the subsystem or pathway that their identifiers have in BiGG, VMH, KEGG or MetaCyc, so a group may be only a fragment of its pathway.

reaction | equation | compartment | EC | gene rule | PMID
Alanine racemase | L-Alanine <=> D-Alanine | cytosol | 5.1.1.1 | WP_026692980.1 | -
L-alanine transaminase | 2-Oxoglutarate + L-Alanine <=> L-Glutamate + Pyruvate | cytosol | 2.6.1.2 | WP_026695572.1 | -
Aspartate transaminase | 2-Oxoglutarate + L-Aspartate <=> L-Glutamate + Oxaloacetate | cytosol | 2.6.1.1 | WP_026694855.1 or WP_026695572.1 | -
L-asparaginase | L-Asparagine + H2O => L-Aspartate + Ammonium | cytosol | 3.5.1.38 | WP_026695418.1 | -
Asparagine synthase (glutamine-hydrolysing) | L-Aspartate + ATP + L-Glutamine + H2O => AMP + L-Asparagine + L-Glutamate + H+ + Diphosphate | cytosol | 6.3.5.4 | WP_026692695.1 or WP_026693590.1 | -
L-aspartase | L-Aspartate => Fumarate + Ammonium | cytosol | 4.3.1.1 | WP_026695419.1 | -

Subsystem: Alanine and Aspartate Metabolism